volatile benzenoid biosynthesis I (ester formation)

Organism: Zea mays Tzi8
Source: MaizeGDB_E2P2_Tzi8 E2P2 pathway table (computationally predicted pathway/genome database)

Steps:
1. benzyl alcohol + acetyl-CoA => benzyl acetate + coenzyme A (EC 2.3.1.224; RXN-6762)
   no enzyme is linked to this step in the database
2. benzyl alcohol + benzoyl-CoA => benzyl benzoate + coenzyme A (EC 2.3.1.196; RXN-6724)
   enzyme: benzyl alcohol O-benzoyltransferase, encoded by Zm00042ab025900, Zm00042ab026360, Zm00042ab026430, Zm00042ab045410, Zm00042ab090290, Zm00042ab172250, Zm00042ab182510, Zm00042ab237170, Zm00042ab289770, Zm00042ab396650, Zm00042ab404870, Zm00042ab404900
3. S-adenosyl-L-methionine + salicylate => methylsalicylate + S-adenosyl-L-homocysteine (EC 2.1.1.274; RXN-6723)
   enzyme: salicylate carboxymethyltransferase, encoded by Zm00042ab125910, Zm00042ab160750
4. S-adenosyl-L-methionine + benzoate => methyl benzoate + S-adenosyl-L-homocysteine (EC 2.1.1.273; RXN-6722)
   enzyme: benzoate O-methyltransferase, encoded by Zm00042ab241410, Zm00042ab241440, Zm00042ab241470, Zm00042ab241530, Zm00042ab241540, Zm00042ab241550, Zm00042ab241590

Genes (21): Zm00042ab025900, Zm00042ab026360, Zm00042ab026430, Zm00042ab045410, Zm00042ab090290, Zm00042ab172250, Zm00042ab182510, Zm00042ab237170, Zm00042ab289770, Zm00042ab396650, Zm00042ab404870, Zm00042ab404900, Zm00042ab125910, Zm00042ab160750, Zm00042ab241410, Zm00042ab241440, Zm00042ab241470, Zm00042ab241530, Zm00042ab241540, Zm00042ab241550, Zm00042ab241590

Identifier: PWY-4203
Pathway class: Volatile Benzenoid Biosynthesis
Evidence in the reference record: author statement, experimental
References: PMID 15326281, 12732318, 9489012, 14617060, 12226525

Summary (from the reference record of this pathway):
General information: A broad variety of volatile ester compounds have been found to constitute components of complex cocktails in numerous plants emitted to serve in both reproductive and vegetative processes. More than 1.000 low-molecular-weight organic compounds have been identified to date [PMID 15326281], most of them components of floral scents. The flower volatiles function as pollinator attractants but may also be involved in defense mechanism, such as airborne signals to attract natural predators of herbivores [PMID 12732318], to directly repel herbivores or to activate defense-related genes in neighboring plants or healthy tissue in infected plants. Methylbenzoate, methylsalicylate, benzylbenzoate and benzylacetate are found and investigated in floral scents of Clarkia breweri and Arabidopsis thaliana. Together with cinnamoic esters, terpenoids, fatty acid derivatives, C5-branched compounds, and various nitrogen and sulfur containing compounds [PMID 15326281] benzenoid esters form the core of physiologically active volatiles in plants. Certain volatiles such as methylsalicylate and methyl jasmonate (jasmonic acid biosynthesis) are also thought to be involved in cell-to-cell signaling. Special information: The acetyl CoA:acetyl alcohol acetyltransferase (BEAT) catalyzes the formation of benzylacetate in Clarkia breweri which represents 20 to 40% of the total scent output of this plant. Two other major volatiles benzylbenzoate and methylsalicylate account for 5% each of the scent [PMID 9489012]. In Arabidopsis thaliana the emission of methylsalicylate and methylbenzoate has been observed as a response to biotic and abiotic stress. The enzyme(s) catalyzing those reactions SAMT (salicylic acid methyltransferase) and BAMT (benzoic acid methyltransferase) - together with the THeobromine synthase termed as SABATH family - represent a structural related group with no significant sequence similarity to other methyltransferases. The Arabidopsis thaliana gene AtBSMT1 and its ortholog in Arabidopsis lyrata (AlBSMT1) can use both substrates (salicylic acid, benzoic acid) but express different substrate affinities [PMID 14617060]. Benzoyl-coenzyme A (CoA):benzyl alcohol benzoyl transferase (BEBT) identified from Clarkia breweri catalyzes the formation of benzylbenzoate (a major volatile) with a broader substrate specificity towards other alcohols and acetyl CoAs. Interestingly, the most similar protein to BEBT found in Arabidopsis does not accept benzoyl CoA but catalyzes the formation of cis-3-hexen-1-yl acetate, another green-leaf volatile using acetyl CoA as substrate [PMID 12226525].
